Pathway: Homologous recombination - Haloterrigena salifodinae
KEGG pathway hsal03440
Organism: Haloterrigena salifodinae (Prokaryotes > Archaea > Methanobacteriota > Haloterrigena)
The steps and any description are KEGG's general ones. This genome's genes are matched to them by orthology.
Class: Genetic Information Processing > Replication and repair

[Genes]
* JMJ58_12175: DNA primase [K02316; EC 2.7.7.101]
* JMJ58_03660: ATP-dependent helicase [K03657; EC 5.6.2.4]
* JMJ58_05295: ATP-dependent helicase [K03657; EC 5.6.2.4]
* JMJ58_12125: ATP-dependent helicase [K03657; EC 5.6.2.4]
* JMJ58_07105: single-stranded DNA binding protein [K07466]
* JMJ58_13855: AAA family ATPase [K10742; EC 5.6.2.3, 3.1.-.-]
* JMJ58_19900: ATP-dependent DNA ligase [K10747; EC 6.5.1.1, 6.5.1.6, 6.5.1.7]
* JMJ58_12425: ATP-dependent helicase [K16898; EC 5.6.2.4, 3.1.-.-]
* JMJ58_24510: UvrD-helicase domain-containing protein [K16898; EC 5.6.2.4, 3.1.-.-]
* JMJ58_24515: PD-(D/E)XK nuclease family protein [K16899; EC 5.6.2.4, 3.1.-.-]
